D-Glutamine and D-glutamate metabolism in Holdemanella porci
Subsystem of 2652276.4 (emmamglass/ProbioticsAndWomensHealth), a genome-scale metabolic model of Holdemanella porci. It holds 3 reactions and 4 genes.
The model file names no subsystems; reactions are grouped by the subsystem or pathway that their identifiers have in BiGG, VMH, KEGG or MetaCyc, so a group may be only a fragment of its pathway.
The model names genes by KEGG entries, such as metz:METMT2_0819. These are probably homologs, not this organism's own genes.

1. UDP-N-acetylmuramate:L-alanine ligase (ADP-forming), EC 6.3.2.8
   UDP-MurNAc + ATP + L-Alanine -> ADP + Phosphate + H+ + UDP-N-acetylmuramoyl-L-alanine  (cytosol)
   Genes: metz:METMT2_0819 or euc:EC1_13210

2. UDP-N-acetylmuramoyl-L-alanine:D-glutamate ligase(ADP-forming), EC 6.3.2.9
   UDP-N-acetylmuramoyl-L-alanine + D-Glutamate + ATP -> UDP-N-acetylmuramoyl-L-alanyl-D-glutamate + ADP + Phosphate + H+  (cytosol)
   Genes: euc:EC1_02350

3. Glutamate Racemase, EC 5.1.1.3
   L-Glutamate <-> D-Glutamate  (cytosol)
   Genes: bact:AB656_00725